RNA biosynthesis > transcriptional regulation > Homeobox  transcription factor superfamily > transcription factor (PINTOX)
Daucus carota, MapMan bin assignment (PLAZA 5.0)

Identifier: 15.5.3.10
Parent bin: RNA biosynthesis > transcriptional regulation > Homeobox  transcription factor superfamily

Genes assigned to this bin (1):
- DCAR_001517
